Molybdopterin biosynthesis in Paraburkholderia franconis

Class: Cofactor biosynthesis. Proteins placed by automatic annotation (unreviewed entries).

Member: molybdopterin synthase (EC 2.8.1.12). Genes: moaE (GCT13_16275, A0A7X1NBE0)
  2 [molybdopterin-synthase sulfur-carrier protein]-C-terminal-Gly-aminoethanethioate + cyclic pyranopterin phosphate + H2O = molybdopterin + 2 [molybdopterin-synthase sulfur-carrier protein]-C-terminal Gly-Gly + 2 H(+) [RHEA:26333]
Member: molybdopterin adenylyltransferase (EC 2.7.7.75). Genes: GCT13_09520 (A0A7X1N866)
  molybdopterin + ATP + H(+) = adenylyl-molybdopterin + diphosphate [RHEA:31331]
Member: molybdopterin molybdotransferase (EC 2.10.1.1). Genes: GCT13_09300 (A0A7X1N8V0), GCT13_16265 (A0A7X1NB97)
  adenylyl-molybdopterin + molybdate = Mo-molybdopterin + AMP + H(+) [RHEA:35047]
Member: GTP 3',8-cyclase (EC 4.1.99.22). Genes: moaA (GCT13_09290, A0A7X1N8C2)
  GTP + AH2 + S-adenosyl-L-methionine = (8S)-3',8-cyclo-7,8-dihydroguanosine 5'-triphosphate + 5'-deoxyadenosine + L-methionine + A + H(+) [RHEA:49576]
Member: cyclic pyranopterin monophosphate synthase (EC 4.6.1.17). Genes: moaC (GCT13_04205, A0A7X1N6B1)
  (8S)-3',8-cyclo-7,8-dihydroguanosine 5'-triphosphate = cyclic pyranopterin phosphate + diphosphate [RHEA:49580]
